One subsystem of EMBL GEMs Sphingobacterium psychroaquaticum DSM 22418, a genome-scale metabolic model of Sphingobacterium psychroaquaticum DSM 22418: 27 reactions and 18 genes.
The model file names no subsystems; reactions are grouped by the subsystem or pathway that their identifiers have in BiGG, VMH, KEGG or MetaCyc, so a group may be only a fragment of its pathway.

- Calcium [cytosol] + H+ [periplasm] -> H+ [cytosol] + Calcium [periplasm]. Calcium (Ca+2) transport out via proton antiport (periplasm), encoded by WP_085473829.1.
- H+ [cytosol] + 2 Chloride [periplasm] -> 2 Chloride [cytosol] + H+ [periplasm]. Chloride transport out via proton antiport (2:1) (periplasm), encoded by WP_085473044.1.
- 4 Cu+ + 4 H+ + O2 -> 4 Cu2+ + 2 H2O in the periplasm. Cuprous Oxidase (Cu+1) (EC 1.16.3), encoded by WP_085474259.1.
- Cu2+ [periplasm] -> Cu2+ [cytosol]. Copper transport in via permease (no H+), encoded by WP_085471221.1.
- ATP [cytosol] + H2O [cytosol] + Fe2+ [periplasm] -> ADP [cytosol] + Fe2+ [cytosol] + H+ [cytosol] + Phosphate [cytosol]. Iron (II) transport via ABC system (periplasm), encoded by WP_085474348.1.
- Fe2+ [periplasm] -> Fe2+ [cytosol]. Iron (+2) transport in via permease (no H+), encoded by WP_085471221.1.
- 4 Fe2+ + 4 H+ + O2 -> 4 Fe3+ + 2 H2O in the periplasm. Ferroxidase (EC 1.16.3.1), encoded by WP_085474259.1.
- ATP [cytosol] + H2O [cytosol] + Magnesium [periplasm] -> ADP [cytosol] + H+ [cytosol] + Magnesium [cytosol] + Phosphate [cytosol]. Magnesium (Mg+2) ABC transporter (ubtake, periplasm) (EC 3.6.3.2), encoded by WP_085471157.1 or WP_085471232.1 or WP_085471233.1.
- Sodium [cytosol] + 2 H+ [periplasm] -> 2 H+ [cytosol] + Sodium [periplasm]. Sodium proton antiporter (H:NA is 2) (periplasm), encoded by WP_085471715.1.
- Sodium [cytosol] + H+ [periplasm] -> H+ [cytosol] + Sodium [periplasm]. Sodium transport out via proton antiport (cytoplasm to periplasm), encoded by WP_085471047.1 or WP_085471640.1 or WP_085471950.1 or WP_085472608.1 or WP_085473829.1.
- Ammonium [periplasm] <-> Ammonium [cytosol]. Ammonia reversible transport (periplasm), encoded by WP_085472551.1 (can also be spontaneous).
- O2 [periplasm] <-> O2 [cytosol]. O2 transport via diffusion (periplasm), spontaneous (no gene).
- H+ [periplasm] + Phosphate [periplasm] <-> H+ [cytosol] + Phosphate [cytosol]. Phosphate reversible transport via symport (periplasm), encoded by WP_085473973.1.
- H+ [periplasm] + Sulfate [periplasm] -> H+ [cytosol] + Sulfate [cytosol]. Sulfate transport in via proton symport (periplasm to cytoplasm), no gene assigned.
- Cadmium [cytosol] + H+ [periplasm] -> H+ [cytosol] + Cadmium [periplasm]. Cadmium (Cd+2) transport out via proton antiport (periplasm), encoded by WP_026706462.1.
- Cadmium [periplasm] -> Cadmium [cytosol]. Cadmium (+2) transport in via permease (no H+), encoded by WP_085471221.1.
- Co2+ [cytosol] + H+ [periplasm] -> H+ [cytosol] + Co2+ [periplasm]. Cobalt (Co+2) transport out via proton antiport (periplasm), encoded by WP_026706462.1.
- Co2+ [periplasm] -> Co2+ [cytosol]. Cobalt transport in via permease (no H+), encoded by WP_085471221.1.
- H+ [periplasm] + Potassium [periplasm] -> H+ [cytosol] + Potassium [cytosol]. Potassium transport in via proton symport (periplasm), encoded by WP_085472230.1.
- Potassium [cytosol] + H+ [periplasm] -> H+ [cytosol] + Potassium [periplasm]. Potassium transport out via proton antiport (periplasm), encoded by WP_085471047.1 or WP_085472608.1 or WP_085473829.1.
- Mn2+ [cytosol] + H+ [periplasm] -> H+ [cytosol] + Mn2+ [periplasm]. Manganese (Mn+2) transport out via proton antiport (periplasm), encoded by WP_026706462.1.
- Mn2+ [periplasm] -> Mn2+ [cytosol]. Manganese transport in via permease (no H+), encoded by WP_085471221.1.
- Nickel [cytosol] + H+ [periplasm] -> H+ [cytosol] + Nickel [periplasm]. Nickle (Ni+2) transport out via proton antiport (periplasm), encoded by WP_026706462.1.
- ATP [cytosol] + H2O [cytosol] + Nickel [periplasm] -> ADP [cytosol] + H+ [cytosol] + Nickel [cytosol] + Phosphate [cytosol]. Nickel transport via ABC system (uptake, periplasm) (EC 3.6.3.24), encoded by WP_085471232.1.
- ATP [cytosol] + H2O [cytosol] + Zinc [cytosol] -> ADP [cytosol] + H+ [cytosol] + Phosphate [cytosol] + Zinc [periplasm]. Zinc (Zn+2) ABC transporter, efflux (periplasm) (EC 3.6.3.5), encoded by WP_085472095.1.
- Zinc [periplasm] -> Zinc [cytosol]. Zinc transport in via permease (no H+), encoded by WP_085471221.1.
- Zinc [cytosol] + H+ [periplasm] -> H+ [cytosol] + Zinc [periplasm]. Zinc (Zn+2) transport out via proton antiport (periplasm), encoded by WP_026706462.1.

Subsystem: Inorganic Ion Transport and Metabolism